Chromatin organisation > chromatin structure > DNA bridging
Actinidia chinensis, MapMan bin assignment (PLAZA 5.0)

Identifier: 12.1.2
Parent bin: Chromatin organisation > chromatin structure
Child terms with annotated genes: Chromatin organisation > chromatin structure > DNA bridging > linker histone (H1) (7)

Chromatin organisation > chromatin structure > DNA bridging > linker histone (H1) (7):
Actinidia05465, Actinidia08444, Actinidia27600, Actinidia31007, Actinidia21173, Actinidia21422, Actinidia40087
